Phosphatidylinositol phosphate biosynthesis in Mycobacterium conspicuum

Class: Phospholipid metabolism. Proteins placed by automatic annotation (unreviewed entries).

Member. Genes: pgsA1 (MCNS_20140, A0A7I7YDL1)
  a CDP-1,2-diacyl-sn-glycerol + 1D-myo-inositol 3-phosphate = a 1,2-diacyl-sn-glycero-3-phospho-(1D-myo-inositol-3-phosphate) + CMP + H(+) [RHEA:60504]
  1,2-di-(9Z-octadecenoyl)-sn-glycero-3-cytidine-5'-diphosphate + 1D-myo-inositol 3-phosphate = 1,2-di-(9Z-octadecenoyl)-sn-glycero-3-phospho-(1D-myo-inositol-3-phosphate) + CMP + H(+) [RHEA:61216]
